Organism: Hwanghaeella grinnelliae. Proteins placed by automatic annotation (unreviewed entries).

Sub-pathway: L-leucine from 3-methyl-2-oxobutanoate
Step 1 of 4: 2-isopropylmalate synthase (EC 2.3.3.13). Genes: leuA (EOI86_19840, A0A3S2Z685)
  3-methyl-2-oxobutanoate + acetyl-CoA + H2O = (2S)-2-isopropylmalate + CoA + H(+) [RHEA:21524]
Step 2 of 4: 3-isopropylmalate dehydratase (EC 4.2.1.33). Genes: leuC (EOI86_23165, A0A3S2VMJ9), leuD (EOI86_23170, A0A3S2W6Z7), leuC (EOI86_01345, A0A3S2Y427), leuD (EOI86_01335, A0A437QU05)
  (2R,3S)-3-isopropylmalate = (2S)-2-isopropylmalate [RHEA:32287]
Step 3 of 4: 3-isopropylmalate dehydrogenase (EC 1.1.1.85). Genes: leuB (EOI86_01290, A0A3S2VNN6)
  (2R,3S)-3-isopropylmalate + NAD(+) = 4-methyl-2-oxopentanoate + CO2 + NADH [RHEA:32271]
Step 4 of 4: branched-chain-amino-acid transaminase (EC 2.6.1.42). Genes: ilvE (EOI86_19125, A0A3S2VNR8)
  L-isoleucine + 2-oxoglutarate = (S)-3-methyl-2-oxopentanoate + L-glutamate [RHEA:24801]
  L-leucine + 2-oxoglutarate = 4-methyl-2-oxopentanoate + L-glutamate [RHEA:18321]
  L-valine + 2-oxoglutarate = 3-methyl-2-oxobutanoate + L-glutamate [RHEA:24813]
Step 4 of 4: branched-chain-amino-acid transaminase (EC 2.6.1.42). Genes: ilvE (EOI86_15265, A0A437QPU1)
  L-isoleucine + 2-oxoglutarate = (S)-3-methyl-2-oxopentanoate + L-glutamate [RHEA:24801]
  L-valine + 2-oxoglutarate = 3-methyl-2-oxobutanoate + L-glutamate [RHEA:24813]
  L-leucine + 2-oxoglutarate = 4-methyl-2-oxopentanoate + L-glutamate [RHEA:18321]

Pathway: L-leucine biosynthesis (amino-acid biosynthesis) in Hwanghaeella grinnelliae.
